A KEGG organism pathway
Organism: Fragaria vesca (woodland strawberry) (Eukaryotes > Plants > Eudicots > Rose family)
Derived from the reference map by orthology, which does not show that the pathway is active here.

Reactions
2-Oxo-3-hydroxy-4-phosphobutanoate <=> O-Phospho-4-hydroxy-L-threonine. O-Phospho-4-hydroxy-L-threonine + 2-Oxoglutarate <=> 2-Oxo-3-hydroxy-4-phosphobutanoate + L-Glutamate (R05085, EC 2.6.1.52). Catalysed by phosphoserine aminotransferase: 101302583.
Pyridoxine phosphate => Pyridoxal phosphate. Pyridoxine phosphate + Oxygen <=> Hydrogen peroxide + Pyridoxal phosphate (R00278, EC 1.4.3.5). Catalysed by pyridoxamine 5'-phosphate oxidase: 101306166; pyridoxal 5'-phosphate synthase / NAD(P)H-hydrate epimerase: 101310419.
D-Ribose 5-phosphate + D-Glyceraldehyde 3-phosphate + L-Glutamine => Pyridoxal phosphate. D-Ribose 5-phosphate + D-Glyceraldehyde 3-phosphate + L-Glutamine <=> Pyridoxal phosphate + L-Glutamate + 3 H2O + Orthophosphate (R10089, EC 4.3.3.6). Catalysed by pyridoxal 5'-phosphate synthase pdxS subunit: 101293378, 101311692, 101293315; pyridoxal 5'-phosphate synthase pdxT subunit: 101313491.
O-Phospho-4-hydroxy-L-threonine => 4-Hydroxy-L-threonine. O-Phospho-4-hydroxy-L-threonine + H2O <=> 4-Hydroxy-L-threonine + Orthophosphate (R05086, EC 4.2.3.1). Catalysed by threonine synthase: 101306676, 101305202.
Pyridoxine <=> Pyridoxal. Pyridoxine + NADP+ <=> Pyridoxal + NADPH + H+ (R01708, EC 1.1.1.65). Catalysed by pyridoxine 4-dehydrogenase: 101305025.
Pyridoxal => Pyridoxal phosphate. ATP + Pyridoxal <=> ADP + Pyridoxal phosphate (R00174, EC 2.7.1.35). Catalysed by pyridoxine kinase: 101304704.
Pyridoxal phosphate => Pyridoxal. Pyridoxal phosphate + H2O <=> Pyridoxal + Orthophosphate (R00173, EC 3.1.3.74). Catalysed by pyridoxal phosphate phosphatase PHOSPHO2: 101300336, 101305906, 101313834.
Pyridoxine <=> Pyridoxal. Pyridoxine + Oxygen <=> Pyridoxal + Hydrogen peroxide (R01711, EC 1.4.3.5). Catalysed by pyridoxamine 5'-phosphate oxidase: 101306166; pyridoxal 5'-phosphate synthase / NAD(P)H-hydrate epimerase: 101310419.
Pyridoxine => Pyridoxine phosphate. ATP + Pyridoxine <=> ADP + Pyridoxine phosphate (R01909, EC 2.7.1.35). Catalysed by pyridoxine kinase: 101304704.
Pyridoxine phosphate => Pyridoxine. Pyridoxine + Orthophosphate <=> Pyridoxine phosphate + H2O (R01911, EC 3.1.3.74). Catalysed by pyridoxal phosphate phosphatase PHOSPHO2: 101300336, 101305906, 101313834.
Pyridoxamine phosphate => Pyridoxal phosphate. Pyridoxamine phosphate + H2O + Oxygen <=> Pyridoxal phosphate + Ammonia + Hydrogen peroxide (R00277, EC 1.4.3.5). Catalysed by pyridoxamine 5'-phosphate oxidase: 101306166; pyridoxal 5'-phosphate synthase / NAD(P)H-hydrate epimerase: 101310419.
Pyridoxamine <=> Pyridoxal. Pyridoxamine + H2O + Oxygen <=> Pyridoxal + Ammonia + Hydrogen peroxide (R01710, EC 1.4.3.5). Catalysed by pyridoxamine 5'-phosphate oxidase: 101306166; pyridoxal 5'-phosphate synthase / NAD(P)H-hydrate epimerase: 101310419.
Pyridoxamine => Pyridoxamine phosphate. ATP + Pyridoxamine <=> ADP + Pyridoxamine phosphate (R02493, EC 2.7.1.35). Catalysed by pyridoxine kinase: 101304704.
Pyridoxamine phosphate => Pyridoxamine. Pyridoxamine + Orthophosphate <=> Pyridoxamine phosphate + H2O (R02494, EC 3.1.3.74). Catalysed by pyridoxal phosphate phosphatase PHOSPHO2: 101300336, 101305906, 101313834.

This pathway is Vitamin B6 metabolism - Fragaria vesca (woodland strawberry).
KEGG pathway fve00750
Class: Metabolism > Metabolism of cofactors and vitamins

Modules complete in this genome
Pyridoxal phosphate biosynthesis, R5P + glyceraldehyde-3P + glutamine => pyridoxal-P (M00916)
